Trehalose biosynthesis in Streptomyces radiopugnans

Class: Glycan biosynthesis. Proteins placed by automatic annotation (unreviewed entries).

Member: trehalose-phosphatase (EC 3.1.3.12). Genes: SAMN05216481_105160 (A0A1H9EJV2)
  alpha,alpha-trehalose 6-phosphate + H2O = alpha,alpha-trehalose + phosphate [RHEA:23420]
Other members. Genes: SAMN05216481_108115 (A0A1H9G6D4)
